IMP biosynthesis via salvage pathway in Leiothrix lutea

Class: Purine metabolism. Proteins placed by automatic annotation (unreviewed entries).

Sub-pathway: IMP from hypoxanthine
Step 1 of 1: hypoxanthine phosphoribosyltransferase (EC 2.4.2.8). Genes: Hprt1 (LEILUT_R07938, A0A7L1ZTH5)
  GMP + diphosphate = guanine + 5-phospho-alpha-D-ribose 1-diphosphate [RHEA:25424]
  IMP + diphosphate = hypoxanthine + 5-phospho-alpha-D-ribose 1-diphosphate [RHEA:17973]

Not placed at a step:
Other members. Genes: Ampd3 (LEILUT_R04798, A0A7L1ZFL0), Ampd2_0 (LEILUT_R11696, A0A7L2A3Z1)
